Lipid metabolism > fatty acid metabolism > citrate shuttle > ATP-dependent citrate lyase heterodimer > beta chain
Arabidopsis thaliana, MapMan bin assignment (MapMan store resource 532)

Identifier: 5.1.1.2.2
Parent bin: Lipid metabolism > fatty acid metabolism > citrate shuttle > ATP-dependent citrate lyase heterodimer

Genes assigned to this bin (2):
- ACLB-1 (ATP-citrate lyase B-1)
- ACLB-2 (ATP citrate lyase subunit B 2)
